Homologous recombination - Massilia antarctica
KEGG pathway manc03440
Organism: Massilia antarctica (Prokaryotes > Bacteria > Betaproteobacteria > Massilia)
Derived from the reference map by orthology, which does not show that the pathway is active here.
Class: Genetic Information Processing > Replication and repair

Homologous recombination (HR) is essential for the accurate repair of DNA double-strand breaks (DSBs), potentially lethal lesions. HR takes place in the late S-G2 phase of the cell cycle and involves the generation of a single-stranded region of DNA, followed by strand invasion, formation of a Holliday junction, DNA synthesis using the intact strand as a template, branch migration and resolution. It is investigated that RecA/Rad51 family proteins play a central role. The breast cancer susceptibility protein Brca2 and the RecQ helicase BLM (Bloom syndrome mutated) are tumor suppressors that maintain genome integrity, at least in part, through HR.

[Genes]
* recJ (IV454_22545): single-stranded-DNA-specific exonuclease RecJ [K07462; EC 3.1.-.-]
* ssb (IV454_06510): single-stranded DNA-binding protein [K03111]
* recO (IV454_18495): DNA repair protein RecO [K03584]
* recR (IV454_29995): recombination protein RecR [K06187]
* recA (IV454_04475): recombinase RecA [K03553]
* polA (IV454_13415): DNA polymerase I [K02335; EC 2.7.7.7]
* ruvA (IV454_13215): Holliday junction branch migration protein RuvA [K03550]
* ruvB (IV454_13220): Holliday junction branch migration DNA helicase RuvB [K03551; EC 5.6.2.4]
* ruvC (IV454_13210): crossover junction endodeoxyribonuclease RuvC [K01159; EC 3.1.21.10]
* recG (IV454_05785): ATP-dependent DNA helicase RecG [K03655; EC 5.6.2.4]
* recB (IV454_27430): exodeoxyribonuclease V subunit beta [K03582; EC 3.1.11.5]
* recC (IV454_27435): exodeoxyribonuclease V subunit gamma [K03583; EC 3.1.11.5]
* recD (IV454_27425): exodeoxyribonuclease V subunit alpha [K03581; EC 3.1.11.5]
* dnaE (IV454_02315): DNA polymerase III subunit alpha [K02337; EC 2.7.7.7]
* IV454_06190: DNA polymerase III subunit beta [K02338; EC 2.7.7.7]
* IV454_30005: DNA polymerase III subunit gamma/tau [K02343; EC 2.7.7.7]
* IV454_05220: DNA polymerase III subunit delta [K02340; EC 2.7.7.7]
* IV454_24260: DNA polymerase III subunit delta' [K02341; EC 2.7.7.7]
* dnaQ (IV454_22885): DNA polymerase III subunit epsilon [K02342; EC 2.7.7.7]
* IV454_01655: DNA polymerase III subunit chi [K02339; EC 2.7.7.7]
* IV454_06800: primosomal protein N' [K04066; EC 5.6.2.4]
* priB (IV454_31955): primosomal replication protein N [K02686]
